# Cellular respiration > oxidative phosphorylation > ATP synthase complex > peripheral MF1 subcomplex > subunit beta

Organism: Utricularia gibba
Source: MapMan bin assignment (PLAZA 5.0)

Genes assigned to this bin (2):
- unitig_699.g19527
- unitig_27.g25259

Identifier: 2.4.6.2.2
Parent bin: Cellular respiration > oxidative phosphorylation > ATP synthase complex > peripheral MF1 subcomplex
